AGORA2 Pantoea agglomerans P10c: Others
Organism: Pantoea agglomerans P10c
4 reactions and 8 genes.
Reactions are grouped by the subsystem they have in other AGORA2 strains.

1. 2,3-dihydroxybenzoate adenylate synthase (DHBS), EC 2.7.7.58
   2,3-Dihydroxybenzoate + ATP + proton → (2,3-Dihydroxybenzoyl)adenylate + Diphosphate  (cytoplasm)
   Genes: Pantoea_agglomerans_P10c__.RAST.CDS.1816

2. Malonate decarboxylase (MALDC), EC 4.1.1.89
   Malonate + proton → Acetate + Carbon dioxide  (cytoplasm)
   Genes: unknown gene and Pantoea_agglomerans_P10c__.RAST.CDS.1126 and unknown gene and Pantoea_agglomerans_P10c__.RAST.CDS.1127 and unknown gene and Pantoea_agglomerans_P10c__.RAST.CDS.1123 and Pantoea_agglomerans_P10c__.RAST.CDS.1125

3. NADPH protein-disulfide oxidoreductase (PRODTHLOX)
   Nicotinamide adenine dinucleotide phosphate + Protein dithiol ⇌ proton + Nicotinamide adenine dinucleotide phosphate - reduced + Protein disulfide  (cytoplasm)
   Genes: Pantoea_agglomerans_P10c__.RAST.CDS.1760 or Pantoea_agglomerans_P10c__.RAST.CDS.498

4. Peptide-methionine thioredoxin-disulfide S-oxidoreductase (TRDOXOX)
   Water + Peptide-L-methionine + Oxidized thioredoxin ⇌ Peptide-L-methionine (R)-S-oxide + Reduced thioredoxin  (cytoplasm)
   Genes: Pantoea_agglomerans_P10c__.RAST.CDS.3530